# Ascorbate and aldarate metabolism - Ferrigenium kumadai
KEGG pathway fku00053
Organism: Ferrigenium kumadai (Prokaryotes > Bacteria > Betaproteobacteria > Ferrigenium)
Projected from a reference pathway through KEGG orthologs, so not all of it need apply to this organism.
Class: Metabolism > Carbohydrate metabolism

## Reactions
UDP-glucose => UDP-glucuronate. UDP-glucose + H2O + 2 NAD+ <=> UDP-glucuronate + 2 NADH + 2 H+ (R00286, EC 1.1.1.22). Catalysed by UDPglucose 6-dehydrogenase: FGKAn22_09160.
L-Gulonate <=> L-Gulono-1,4-lactone. L-Gulono-1,4-lactone + H2O <=> L-Gulonate (R02933, EC 3.1.1.17). Catalysed by gluconolactonase: FGKAn22_21920.

## Compounds on the reference map, across all species
Pyruvate; 2-Oxoglutarate; UDP-glucose; Ascorbate; GDP-mannose; myo-Inositol; UDP-glucuronate; D-Glucuronate; D-Arabinose; D-Xylulose 5-phosphate; L-Arabinose; D-Galacturonate; 2,5-Dioxopentanoate; L-Arabinonate; D-Tagaturonate; UDP-D-galacturonate; 3-Dehydro-L-gulonate; D-Arabinono-1,4-lactone; 5-Dehydro-4-deoxy-D-glucarate; 2-Dehydro-3-deoxy-L-arabinonate; L-Gulonate; D-Glucarate; D-Arabinonate; D-Galactarate; L-Gulono-1,4-lactone; Monodehydroascorbate; L-Ribulose 5-phosphate; L-Arabinono-1,4-lactone; L-Galactono-1,4-lactone; 2-Hydroxy-3-oxopropanoate; Threonate; L-Galactose; GDP-L-galactose; D-Glucuronolactone; beta-D-Glucuronoside; 3-Dehydro-L-threonate; L-xylo-Hexulonolactone; L-Xylulose 5-phosphate; 2-Dehydro-3-deoxy-D-xylonate; 2-Dehydro-3-deoxy-D-glucarate; 1-Phospho-alpha-D-galacturonate; (4R,5S)-4,5,6-Trihydroxy-2,3-dioxohexanoate; D-Glucuronate 1-phosphate; L-Xylonate; L-Lyxonate; Dehydroascorbate; Dehydro-D-arabinono-1,4-lactone; 3-Dehydro-L-gulonate 6-phosphate; L-Gulose; L-Gulose 1-phosphate; GDP-L-gulose; beta-L-Galactose 1-phosphate; L-Galactonate; L-Ascorbate 6-phosphate; D-Galactaro-1,5-lactone; D-Galactaro-1,4-lactone; L-Galactono-1,5-lactone

## Related pathways
Citrate cycle (TCA cycle); Pentose and glucuronate interconversions; Fructose and mannose metabolism; Amino sugar and nucleotide sugar metabolism; Glyoxylate and dicarboxylate metabolism
